EMBL GEMs Pedobacter glucosidilyticus DSM 23534: Transport, Outer Membrane
Organism: Pedobacter glucosidilyticus DSM 23534
15 reactions and 6 genes.
The model file names no subsystems; reactions are grouped by the subsystem or pathway that their identifiers have in BiGG, VMH, KEGG or MetaCyc, so a group may be only a fragment of its pathway.

1. Ketogluconate transport via diffusion  extracellular to periplasm
   2-Dehydro-D-gluconate [extracellular space] <=> 2-Dehydro-D-gluconate [periplasm]

2. 3OXOADPt LPAREN ex RPAREN
   3-Oxoadipate [extracellular space] <=> 3-Oxoadipate [periplasm]

3. Arsenate transporter (extracellular to periplasm)
   Arsenate [extracellular space] <=> Arsenate [periplasm]
   Genes: WP_026904846.1

4. Benzoate transport via diffusion (extracellular to periplasm)
   Benzoate [extracellular space] <=> Benzoate [periplasm]
   Genes: WP_026904846.1

5. CHOLS LPAREN ex RPAREN
   Choline sulfate [extracellular space] <=> Choline sulfate [periplasm]
   Genes: WP_026903982.1

6. Guanine transport via diffusion (extracellular to periplasm)
   Guanine [extracellular space] <=> Guanine [periplasm]
   Genes: WP_026904846.1

7. 4-hydroxyphenylacetate transport via diffusion (extracellular to periplasm)
   4-Hydroxyphenylacetate [extracellular space] <=> 4-Hydroxyphenylacetate [periplasm]
   Genes: WP_026904516.1

8. Oxalate:Formate antiporter (extracellular to periplasm)
   Oxalate [extracellular space] <=> Oxalate [periplasm]
   Genes: WP_026904846.1

9. Protoheme transport irreversible out via diffusion (periplasm to extracellular)
   Protoheme [periplasm] => Protoheme [extracellular space]

10. Salmochelin S4 Fe III transport via ton system extracellular
   H+ [periplasm] + Salmochelin-S4-Fe-III [extracellular space] => H+ [cytosol] + Salmochelin-S4-Fe-III [periplasm]

11. Toluene  outer membrane porin transport
   Toluene [extracellular space] <=> Toluene [periplasm]
   Genes: WP_026904846.1

12. Novobiocin transport via diffusion (extracellular to periplasm)
   Novobiocin [extracellular space] <=> Novobiocin [periplasm]
   Genes: none (spontaneous)

13. Novobiocin transport via TolC system
   H+ [periplasm] + Novobiocin [periplasm] => H+ [cytosol] + Novobiocin [extracellular space]
   Genes: WP_026902802.1 and WP_026903461.1 and WP_026904163.1

14. Rifampin transport via diffusion (extracellular to periplasm)
   Rifampin [extracellular space] <=> Rifampin [periplasm]
   Genes: none (spontaneous)

15. Rifampin transport via TolC system
   H+ [periplasm] + Rifampin [periplasm] => H+ [cytosol] + Rifampin [extracellular space]
   Genes: WP_026902802.1 and WP_026903461.1 and WP_026904163.1